# Fatty acid biosynthesis - Rhizobium sullae
KEGG pathway rsul00061
Organism: Rhizobium sullae (Prokaryotes > Bacteria > Alphaproteobacteria > Rhizobium)
The steps and any description are KEGG's general ones. This genome's genes are matched to them by orthology.
Class: Metabolism > Lipid metabolism

Fatty acid biosynthesis, elongation (module M00083, complete in this genome):
1) Acetyl-[acyl-carrier protein] + Malonyl-[acyl-carrier protein] => Acetoacetyl-[acp]. Acetyl-[acyl-carrier protein] + Malonyl-[acyl-carrier protein] <=> Acetoacetyl-[acp] + CO2 + Acyl-carrier protein (R04355, EC 2.3.1.179, 2.3.1.41). Catalysed by 3-oxoacyl-[acyl-carrier-protein] synthase I: fabB (N2599_19000), N2599_27330; 3-oxoacyl-[acyl-carrier-protein] synthase II: fabF (N2599_04510), N2599_06745, N2599_06750, fabF (N2599_33805).
2) Acetoacetyl-[acp] <=> (3R)-3-Hydroxybutanoyl-[acyl-carrier protein]. (3R)-3-Hydroxybutanoyl-[acyl-carrier protein] + NADP+ <=> Acetoacetyl-[acp] + NADPH + H+ (R04533, EC 1.1.1.100). Catalysed by 3-oxoacyl-[acyl-carrier protein] reductase: N2599_03940, fabG (N2599_04500), N2599_06060, N2599_13145, N2599_16495, N2599_20000, N2599_23540, N2599_31725, fabG (N2599_35160).
3) (3R)-3-Hydroxybutanoyl-[acyl-carrier protein] <=> But-2-enoyl-[acyl-carrier protein]. (3R)-3-Hydroxybutanoyl-[acyl-carrier protein] <=> But-2-enoyl-[acyl-carrier protein] + H2O (R04428, EC 4.2.1.59). Catalysed by 3-hydroxyacyl-[acyl-carrier protein] dehydratase / trans-2-decenoyl-[acyl-carrier protein] isomerase: fabA (N2599_19005); 3-hydroxyacyl-[acyl-carrier-protein] dehydratase: N2599_06740, fabZ (N2599_09130).
4) But-2-enoyl-[acyl-carrier protein] <=> Butyryl-[acp]. Butyryl-[acp] + NAD+ <=> But-2-enoyl-[acyl-carrier protein] + NADH + H+ (R04429, EC 1.3.1.9). Catalysed by enoyl-[acyl-carrier protein] reductase I: fabI (N2599_02585), fabI (N2599_18995). Alternatively: Butyryl-[acp] + NADP+ <=> But-2-enoyl-[acyl-carrier protein] + NADPH + H+ (R04430, EC 1.3.1.10). Catalysed by enoyl-[acyl-carrier protein] reductase I: fabI.
5) Butyryl-[acp] + Malonyl-[acyl-carrier protein] => 3-Oxohexanoyl-[acp]. Butyryl-[acp] + Malonyl-[acyl-carrier protein] <=> 3-Oxohexanoyl-[acp] + CO2 + Acyl-carrier protein (R04952, EC 2.3.1.179, 2.3.1.41). Catalysed by 3-oxoacyl-[acyl-carrier-protein] synthase I: fabB, N2599_27330; 3-oxoacyl-[acyl-carrier-protein] synthase II: fabF, N2599_06745, N2599_06750.
6) 3-Oxohexanoyl-[acp] <=> (3R)-3-Hydroxyhexanoyl-[acyl-carrier protein]. (3R)-3-Hydroxyhexanoyl-[acyl-carrier protein] + NADP+ <=> 3-Oxohexanoyl-[acp] + NADPH + H+ (R04953, EC 1.1.1.100). Catalysed by 3-oxoacyl-[acyl-carrier protein] reductase: N2599_03940, fabG, N2599_06060, N2599_13145, N2599_16495, N2599_20000, N2599_23540, N2599_31725.
7) (3R)-3-Hydroxyhexanoyl-[acyl-carrier protein] <=> trans-Hex-2-enoyl-[acp]. (3R)-3-Hydroxyhexanoyl-[acyl-carrier protein] <=> trans-Hex-2-enoyl-[acp] + H2O (R04954, EC 4.2.1.59). Catalysed by 3-hydroxyacyl-[acyl-carrier protein] dehydratase / trans-2-decenoyl-[acyl-carrier protein] isomerase: fabA; 3-hydroxyacyl-[acyl-carrier-protein] dehydratase: N2599_06740, fabZ.
8) trans-Hex-2-enoyl-[acp] <=> Hexanoyl-[acp]. Hexanoyl-[acp] + NAD+ <=> trans-Hex-2-enoyl-[acp] + NADH + H+ (R04955, EC 1.3.1.9). Catalysed by enoyl-[acyl-carrier protein] reductase I: fabI. Alternatively: Hexanoyl-[acp] + NADP+ <=> trans-Hex-2-enoyl-[acp] + NADPH + H+ (R04956, EC 1.3.1.10). Catalysed by enoyl-[acyl-carrier protein] reductase I: fabI.
9) Hexanoyl-[acp] + Malonyl-[acyl-carrier protein] => 3-Oxooctanoyl-[acp]. Hexanoyl-[acp] + Malonyl-[acyl-carrier protein] <=> 3-Oxooctanoyl-[acp] + CO2 + Acyl-carrier protein (R04957, EC 2.3.1.179, 2.3.1.41). Catalysed by 3-oxoacyl-[acyl-carrier-protein] synthase I: fabB, N2599_27330; 3-oxoacyl-[acyl-carrier-protein] synthase II: fabF, N2599_06745, N2599_06750.
10) 3-Oxooctanoyl-[acp] <=> (3R)-3-Hydroxyoctanoyl-[acyl-carrier protein]. (3R)-3-Hydroxyoctanoyl-[acyl-carrier protein] + NADP+ <=> 3-Oxooctanoyl-[acp] + NADPH + H+ (R04536, EC 1.1.1.100). Catalysed by 3-oxoacyl-[acyl-carrier protein] reductase: N2599_03940, fabG, N2599_06060, N2599_13145, N2599_16495, N2599_20000, N2599_23540, N2599_31725.
11) (3R)-3-Hydroxyoctanoyl-[acyl-carrier protein] <=> trans-Oct-2-enoyl-[acp]. (3R)-3-Hydroxyoctanoyl-[acyl-carrier protein] <=> trans-Oct-2-enoyl-[acp] + H2O (R04537, EC 4.2.1.59). Catalysed by 3-hydroxyacyl-[acyl-carrier protein] dehydratase / trans-2-decenoyl-[acyl-carrier protein] isomerase: fabA; 3-hydroxyacyl-[acyl-carrier-protein] dehydratase: N2599_06740, fabZ.
12) trans-Oct-2-enoyl-[acp] <=> Octanoyl-[acp]. Octanoyl-[acp] + NAD+ <=> trans-Oct-2-enoyl-[acp] + NADH + H+ (R04958, EC 1.3.1.9). Catalysed by enoyl-[acyl-carrier protein] reductase I: fabI. Alternatively: Octanoyl-[acp] + NADP+ <=> trans-Oct-2-enoyl-[acp] + NADPH + H+ (R04959, EC 1.3.1.10). Catalysed by enoyl-[acyl-carrier protein] reductase I: fabI.
13) Octanoyl-[acp] + Malonyl-[acyl-carrier protein] => 3-Oxodecanoyl-[acp]. Octanoyl-[acp] + Malonyl-[acyl-carrier protein] <=> 3-Oxodecanoyl-[acp] + CO2 + Acyl-carrier protein (R04960, EC 2.3.1.179, 2.3.1.41). Catalysed by 3-oxoacyl-[acyl-carrier-protein] synthase I: fabB, N2599_27330; 3-oxoacyl-[acyl-carrier-protein] synthase II: fabF, N2599_06745, N2599_06750.
14) 3-Oxodecanoyl-[acp] <=> (3R)-3-Hydroxydecanoyl-[acyl-carrier protein]. (3R)-3-Hydroxydecanoyl-[acyl-carrier protein] + NADP+ <=> 3-Oxodecanoyl-[acp] + NADPH (R04534, EC 1.1.1.100). Catalysed by 3-oxoacyl-[acyl-carrier protein] reductase: N2599_03940, fabG, N2599_06060, N2599_13145, N2599_16495, N2599_20000, N2599_23540, N2599_31725.
15) (3R)-3-Hydroxydecanoyl-[acyl-carrier protein] <=> trans-Dec-2-enoyl-[acp]. (3R)-3-Hydroxydecanoyl-[acyl-carrier protein] <=> trans-Dec-2-enoyl-[acp] + H2O (R04535, EC 4.2.1.59). Catalysed by 3-hydroxyacyl-[acyl-carrier protein] dehydratase / trans-2-decenoyl-[acyl-carrier protein] isomerase: fabA; 3-hydroxyacyl-[acyl-carrier-protein] dehydratase: N2599_06740, fabZ.
16) trans-Dec-2-enoyl-[acp] <=> Decanoyl-[acp]. Decanoyl-[acp] + NAD+ <=> trans-Dec-2-enoyl-[acp] + NADH + H+ (R04961, EC 1.3.1.9). Catalysed by enoyl-[acyl-carrier protein] reductase I: fabI. Alternatively: Decanoyl-[acp] + NADP+ <=> trans-Dec-2-enoyl-[acp] + NADPH + H+ (R04962, EC 1.3.1.10). Catalysed by enoyl-[acyl-carrier protein] reductase I: fabI.
17) Decanoyl-[acp] + Malonyl-[acyl-carrier protein] => 3-Oxododecanoyl-[acp]. Decanoyl-[acp] + Malonyl-[acyl-carrier protein] <=> 3-Oxododecanoyl-[acp] + CO2 + Acyl-carrier protein (R04963, EC 2.3.1.179, 2.3.1.41). Catalysed by 3-oxoacyl-[acyl-carrier-protein] synthase I: fabB, N2599_27330; 3-oxoacyl-[acyl-carrier-protein] synthase II: fabF, N2599_06745, N2599_06750.
18) 3-Oxododecanoyl-[acp] <=> (3R)-3-Hydroxydodecanoyl-[acyl-carrier protein]. (3R)-3-Hydroxydodecanoyl-[acyl-carrier protein] + NADP+ <=> 3-Oxododecanoyl-[acp] + NADPH + H+ (R04964, EC 1.1.1.100). Catalysed by 3-oxoacyl-[acyl-carrier protein] reductase: N2599_03940, fabG, N2599_06060, N2599_13145, N2599_16495, N2599_20000, N2599_23540, N2599_31725.
19) (3R)-3-Hydroxydodecanoyl-[acyl-carrier protein] <=> trans-Dodec-2-enoyl-[acp]. (3R)-3-Hydroxydodecanoyl-[acyl-carrier protein] <=> trans-Dodec-2-enoyl-[acp] + H2O (R04965, EC 4.2.1.59). Catalysed by 3-hydroxyacyl-[acyl-carrier protein] dehydratase / trans-2-decenoyl-[acyl-carrier protein] isomerase: fabA; 3-hydroxyacyl-[acyl-carrier-protein] dehydratase: N2599_06740, fabZ.
20) trans-Dodec-2-enoyl-[acp] <=> Dodecanoyl-[acyl-carrier protein]. Dodecanoyl-[acyl-carrier protein] + NAD+ <=> trans-Dodec-2-enoyl-[acp] + NADH + H+ (R04724, EC 1.3.1.9). Catalysed by enoyl-[acyl-carrier protein] reductase I: fabI. Alternatively: Dodecanoyl-[acyl-carrier protein] + NADP+ <=> trans-Dodec-2-enoyl-[acp] + NADPH + H+ (R04725, EC 1.3.1.10). Catalysed by enoyl-[acyl-carrier protein] reductase I: fabI.
21) Dodecanoyl-[acyl-carrier protein] + Malonyl-[acyl-carrier protein] => 3-Oxotetradecanoyl-[acp]. Dodecanoyl-[acyl-carrier protein] + Malonyl-[acyl-carrier protein] <=> 3-Oxotetradecanoyl-[acp] + CO2 + Acyl-carrier protein (R04726, EC 2.3.1.179, 2.3.1.41). Catalysed by 3-oxoacyl-[acyl-carrier-protein] synthase I: fabB, N2599_27330; 3-oxoacyl-[acyl-carrier-protein] synthase II: fabF, N2599_06745, N2599_06750.
22) 3-Oxotetradecanoyl-[acp] <=> (3R)-3-Hydroxytetradecanoyl-[acyl-carrier protein]. (3R)-3-Hydroxytetradecanoyl-[acyl-carrier protein] + NADP+ <=> 3-Oxotetradecanoyl-[acp] + NADPH + H+ (R04566, EC 1.1.1.100). Catalysed by 3-oxoacyl-[acyl-carrier protein] reductase: N2599_03940, fabG, N2599_06060, N2599_13145, N2599_16495, N2599_20000, N2599_23540, N2599_31725.
23) (3R)-3-Hydroxytetradecanoyl-[acyl-carrier protein] <=> trans-Tetradec-2-enoyl-[acp]. (3R)-3-Hydroxytetradecanoyl-[acyl-carrier protein] <=> trans-Tetradec-2-enoyl-[acp] + H2O (R04568, EC 4.2.1.59). Catalysed by 3-hydroxyacyl-[acyl-carrier protein] dehydratase / trans-2-decenoyl-[acyl-carrier protein] isomerase: fabA; 3-hydroxyacyl-[acyl-carrier-protein] dehydratase: N2599_06740, fabZ.
24) trans-Tetradec-2-enoyl-[acp] <=> Tetradecanoyl-[acp]. Tetradecanoyl-[acp] + NAD+ <=> trans-Tetradec-2-enoyl-[acp] + NADH + H+ (R04966, EC 1.3.1.9). Catalysed by enoyl-[acyl-carrier protein] reductase I: fabI. Alternatively: Tetradecanoyl-[acp] + NADP+ <=> trans-Tetradec-2-enoyl-[acp] + NADPH + H+ (R04967, EC 1.3.1.10). Catalysed by enoyl-[acyl-carrier protein] reductase I: fabI.
25) Tetradecanoyl-[acp] + Malonyl-[acyl-carrier protein] => 3-Oxohexadecanoyl-[acp]. Tetradecanoyl-[acp] + Malonyl-[acyl-carrier protein] <=> 3-Oxohexadecanoyl-[acp] + CO2 + Acyl-carrier protein (R04968, EC 2.3.1.179, 2.3.1.41). Catalysed by 3-oxoacyl-[acyl-carrier-protein] synthase I: fabB, N2599_27330; 3-oxoacyl-[acyl-carrier-protein] synthase II: fabF, N2599_06745, N2599_06750.
26) 3-Oxohexadecanoyl-[acp] <=> (3R)-3-Hydroxypalmitoyl-[acyl-carrier protein]. (3R)-3-Hydroxypalmitoyl-[acyl-carrier protein] + NADP+ <=> 3-Oxohexadecanoyl-[acp] + NADPH + H+ (R04543, EC 1.1.1.100). Catalysed by 3-oxoacyl-[acyl-carrier protein] reductase: N2599_03940, fabG, N2599_06060, N2599_13145, N2599_16495, N2599_20000, N2599_23540, N2599_31725.
27) (3R)-3-Hydroxypalmitoyl-[acyl-carrier protein] <=> trans-Hexadec-2-enoyl-[acp]. (3R)-3-Hydroxypalmitoyl-[acyl-carrier protein] <=> trans-Hexadec-2-enoyl-[acp] + H2O (R04544, EC 4.2.1.59). Catalysed by 3-hydroxyacyl-[acyl-carrier protein] dehydratase / trans-2-decenoyl-[acyl-carrier protein] isomerase: fabA; 3-hydroxyacyl-[acyl-carrier-protein] dehydratase: N2599_06740, fabZ.
28) trans-Hexadec-2-enoyl-[acp] <=> Hexadecanoyl-[acp]. Hexadecanoyl-[acp] + NAD+ <=> trans-Hexadec-2-enoyl-[acp] + NADH + H+ (R04969, EC 1.3.1.9). Catalysed by enoyl-[acyl-carrier protein] reductase I: fabI. Alternatively: Hexadecanoyl-[acp] + NADP+ <=> trans-Hexadec-2-enoyl-[acp] + NADPH + H+ (R04970, EC 1.3.1.10). Catalysed by enoyl-[acyl-carrier protein] reductase I: fabI.

Fatty acid biosynthesis, initiation (module M00082, complete in this genome):
1) Acetyl-CoA <=> Malonyl-CoA. ATP + Acetyl-CoA + HCO3- <=> ADP + Orthophosphate + Malonyl-CoA (R00742, EC 6.4.1.2). Catalysed by acetyl-CoA carboxylase, biotin carboxylase subunit: accC (N2599_10330), N2599_32740; acetyl-CoA carboxylase carboxyl transferase subunit alpha: N2599_16320; acetyl-CoA carboxylase carboxyl transferase subunit beta: accD (N2599_18165); acetyl-CoA carboxylase biotin carboxyl carrier protein: accB (N2599_10325), N2599_32745; acetyl-CoA/propionyl-CoA/long-chain acyl-CoA carboxylase, biotin carboxylase, biotin carboxyl carrier protein: N2599_25625.
2) Malonyl-CoA => Malonyl-[acyl-carrier protein]. Malonyl-CoA + Acyl-carrier protein <=> CoA + Malonyl-[acyl-carrier protein] (R01626, EC 2.3.1.39). Catalysed by [acyl-carrier-protein] S-malonyltransferase: fabD (N2599_04495).
3) From the substrate of step 1: Acetyl-CoA => Acetyl-[acyl-carrier protein]. Reaction R01624. No gene is listed for this step.
4) Acetyl-[acyl-carrier protein] + Malonyl-[acyl-carrier protein] => Acetoacetyl-[acp]. Reaction R04355 (fabB, N2599_27330, fabF, N2599_06745, N2599_06750), as in step 1 of module M00083.
Alternative to steps 3-4: Acetyl-CoA + Malonyl-[acyl-carrier protein] => Acetoacetyl-[acp]. Acetyl-CoA + Malonyl-[acyl-carrier protein] <=> Acetoacetyl-[acp] + CoA + CO2 (R10707, EC 2.3.1.180). Catalysed by 3-oxoacyl-[acyl-carrier-protein] synthase III: N2599_10880, N2599_28130.

Further reactions:
Hexadecanoic acid => Palmitoyl-CoA. ATP + Hexadecanoic acid + CoA <=> AMP + Palmitoyl-CoA + Diphosphate (R01280, EC 6.2.1.3). Catalysed by long-chain-fatty-acid---CoA ligase: N2599_00550, N2599_22345.
Acyl-[acyl-carrier protein] + Malonyl-[acyl-carrier protein] => 3-Oxoacyl-[acyl-carrier protein]. Acyl-[acyl-carrier protein] + Malonyl-[acyl-carrier protein] <=> 3-Oxoacyl-[acyl-carrier protein] + CO2 + Acyl-carrier protein (R02768, EC 2.3.1.179, 2.3.1.41). Catalysed by 3-oxoacyl-[acyl-carrier-protein] synthase I: fabB, N2599_27330; 3-oxoacyl-[acyl-carrier-protein] synthase II: fabF, N2599_06745, N2599_06750.
3-Oxoacyl-[acyl-carrier protein] <=> (3R)-3-Hydroxyacyl-[acyl-carrier protein]. (3R)-3-Hydroxyacyl-[acyl-carrier protein] + NADP+ <=> 3-Oxoacyl-[acyl-carrier protein] + NADPH + H+ (R02767, EC 1.1.1.100). Catalysed by 3-oxoacyl-[acyl-carrier protein] reductase: N2599_03940, fabG, N2599_06060, N2599_13145, N2599_16495, N2599_20000, N2599_23540, N2599_31725.
(3R)-3-Hydroxyacyl-[acyl-carrier protein] <=> trans-2,3-Dehydroacyl-[acyl-carrier protein]. (3R)-3-Hydroxyacyl-[acyl-carrier protein] <=> trans-2,3-Dehydroacyl-[acyl-carrier protein] + H2O (R10208, EC 4.2.1.59). Catalysed by 3-hydroxyacyl-[acyl-carrier protein] dehydratase / trans-2-decenoyl-[acyl-carrier protein] isomerase: fabA; 3-hydroxyacyl-[acyl-carrier-protein] dehydratase: N2599_06740, fabZ.
trans-2,3-Dehydroacyl-[acyl-carrier protein] <=> Acyl-[acyl-carrier protein]. Acyl-[acyl-carrier protein] + NAD+ <=> trans-2,3-Dehydroacyl-[acyl-carrier protein] + NADH + H+ (R01403, EC 1.3.1.9). Catalysed by enoyl-[acyl-carrier protein] reductase I: fabI.
trans-2,3-Dehydroacyl-[acyl-carrier protein] <=> Acyl-[acyl-carrier protein]. Acyl-[acyl-carrier protein] + NADP+ <=> trans-2,3-Dehydroacyl-[acyl-carrier protein] + NADPH + H+ (R01404, EC 1.3.1.10). Catalysed by enoyl-[acyl-carrier protein] reductase I: fabI.
Hexadecanoyl-[acp] + Malonyl-[acyl-carrier protein] => 3-Oxostearoyl-[acp]. Hexadecanoyl-[acp] + Malonyl-[acyl-carrier protein] <=> 3-Oxostearoyl-[acp] + Acyl-carrier protein + CO2 (R07762, EC 2.3.1.179, 2.3.1.41). Catalysed by 3-oxoacyl-[acyl-carrier-protein] synthase I: fabB, N2599_27330; 3-oxoacyl-[acyl-carrier-protein] synthase II: fabF, N2599_06745, N2599_06750.
3-Oxostearoyl-[acp] <=> (3R)-3-Hydroxyoctadecanoyl-[acyl-carrier protein]. 3-Oxostearoyl-[acp] + NADPH + H+ <=> (3R)-3-Hydroxyoctadecanoyl-[acyl-carrier protein] + NADP+ (R07763, EC 1.1.1.100). Catalysed by 3-oxoacyl-[acyl-carrier protein] reductase: N2599_03940, fabG, N2599_06060, N2599_13145, N2599_16495, N2599_20000, N2599_23540, N2599_31725.
(3R)-3-Hydroxyoctadecanoyl-[acyl-carrier protein] <=> (2E)-Octadecenoyl-[acp]. (3R)-3-Hydroxyoctadecanoyl-[acyl-carrier protein] <=> (2E)-Octadecenoyl-[acp] + H2O (R07764, EC 2.3.1.-, 4.2.1.-). Catalysed by 3-hydroxyacyl-[acyl-carrier-protein] dehydratase: N2599_06740, fabZ.
(2E)-Octadecenoyl-[acp] <=> Octadecanoyl-[acyl-carrier protein]. (2E)-Octadecenoyl-[acp] + NADH + H+ <=> Octadecanoyl-[acyl-carrier protein] + NAD+ (R07765, EC 1.3.1.9). Catalysed by enoyl-[acyl-carrier protein] reductase I: fabI.
trans-Dec-2-enoyl-[acp] <=> cis-Dec-3-enoyl-[acp] (R07639, EC 5.3.3.14). Catalysed by 3-hydroxyacyl-[acyl-carrier protein] dehydratase / trans-2-decenoyl-[acyl-carrier protein] isomerase: fabA.
Long-chain fatty acid => Long-chain acyl-CoA. ATP + Long-chain fatty acid + CoA <=> AMP + Diphosphate + Long-chain acyl-CoA (R00390, EC 6.2.1.3). Catalysed by long-chain-fatty-acid---CoA ligase: N2599_00550, N2599_22345.

Other genes on the map:
N2599_04505: acyl carrier protein [K02078]

Modules complete in this genome:
beta-Oxidation, acyl-CoA synthesis (M00086)
Fatty acid biosynthesis, initiation (M00082)
Fatty acid biosynthesis, elongation (M00083)
